FAD biosynthesis in Halocatena pleomorpha

Class: Cofactor biosynthesis. Proteins placed by automatic annotation (unreviewed entries).

Sub-pathway: FAD from FMN
Step 1 of 1: FAD synthase (EC 2.7.7.2). Genes: ribL (EIK79_05440, A0A3P3REP7)
  FMN + ATP + H(+) = FAD + diphosphate [RHEA:17237]
